# Cytoskeleton organisation > microtubular network > microtubule dynamics > microtubule (MT) plus-end-tracking > MT plus-end-tracking protein (GPT)

Organism: Lupinus albus
Source: MapMan bin assignment (PLAZA 5.0)

Genes assigned to this bin (4):
Lalb_Chr01g0019031, Lalb_Chr06g0171401, Lalb_Chr06g0171411, Lalb_Chr20g0112961

Identifier: 20.1.5.1.2
Parent bin: Cytoskeleton organisation > microtubular network > microtubule dynamics > microtubule (MT) plus-end-tracking
